# Peribacillus frigoritolerans Q2H1

Carbohydrate-active enzymes of this genome, by CAZy family (locus or protein name [GenBank protein]).
Taxonomy ID: 450367
Lineage: cellular organisms; Bacteria; Bacillati; Bacillota; Bacilli; Caryophanales; Bacillaceae; Peribacillus
Glycoside Hydrolases (GH) in 35 proteins; GlycosylTransferases (GT) in 48 proteins; Carbohydrate Esterases (CE) in 8 proteins; Carbohydrate-Binding Modules (CBM) in 24 proteins

GH1 (2): OJ967_06945 [UYZ00232.1]; OJ967_13020 [UYZ01333.1]
GH3 (1): OJ967_24730 [UYY98528.1]
GH4 (3): OJ967_09005 [UYZ00607.1]; OJ967_16155 [UYZ01649.1]; OJ967_12990 [UYZ01327.1]
GH8 (1): OJ967_23885 [UYY98397.1]
GH10 (1): OJ967_18585 [UYY97431.1]
GH13 (5): OJ967_25605 [UYY98683.1]; OJ967_27340 [UYY99005.1]; OJ967_06415 [UYZ00138.1]; OJ967_06420 [UYZ00139.1]; OJ967_10015 (TreC) [UYZ00790.1]
GH14+CBM20 (1): OJ967_13195 [UYZ01361.1]
GH15 (1): OJ967_13665 [UYZ01613.1]
GH23 (2): OJ967_06675 [UYZ00184.1]; OJ967_12755 [UYZ01285.1]
GH25+CBM50 (1): OJ967_09600 [UYZ00716.1]
GH32 (3): OJ967_15120 [UYZ01634.1]; OJ967_14715 [UYZ01629.1]; OJ967_06105 [UYZ00087.1]
GH43 (1): OJ967_12530 [UYZ01247.1]
GH68 (1): OJ967_14720 [UYY96740.1]
GH73 (1): OJ967_23840 [UYY98391.1]
GH170 (3): OJ967_16145 [UYY96981.1]; OJ967_11670 [UYZ01090.1]; OJ967_09945 [UYZ00777.1]
GH171 (1): OJ967_11680 [UYZ01583.1]
GHnc (1): OJ967_10660 [UYZ00908.1]
GT1 (4): OJ967_18625 (fragment) [UYY97437.1]; OJ967_15050 [UYY96791.1]; OJ967_18620 (fragment) [UYY97436.1]; OJ967_22420 [UYY98130.1]
GT2 (9): OJ967_01800 [UYY99327.1]; OJ967_26350 [UYY98819.1]; OJ967_18560 [UYY97426.1]; OJ967_16270 [UYY97004.1]; OJ967_14355 [UYY96675.1]; OJ967_05220 [UYY99927.1]; OJ967_12925 [UYZ01316.1]; OJ967_04830 [UYY99856.1]; OJ967_12920 [UYZ01315.1]
GT4 (17): OJ967_04345 [UYY99771.1]; OJ967_01795 (fragment) [UYY99326.1]; OJ967_14360 [UYY96676.1]; OJ967_18605 (fragment) [UYY97434.1]; OJ967_04355 [UYY99773.1]; OJ967_16825 (BshA) [UYY97107.1]; OJ967_26310 [UYY98812.1]; OJ967_16265 [UYY97003.1]; OJ967_18565 [UYY97427.1]; OJ967_18615 [UYY97435.1]; OJ967_23805 [UYY98384.1]; OJ967_24310 [UYY98472.1]; OJ967_26330 [UYY98816.1]; OJ967_13555 [UYZ01426.1]; OJ967_13525 (fragment) [UYZ01420.1]; OJ967_24315 (fragment) [UYZ01759.1]; OJ967_13505 (fragment) [UYZ01416.1]
GT5 (1): OJ967_13645 (GlgA) [UYZ01440.1]
GT26 (1): OJ967_26315 [UYY98813.1]
GT27 (1): OJ967_14335 [UYY96672.1]
GT28 (2): OJ967_24020 [UYY98421.1]; OJ967_15445 [UYY96856.1]
GT51 (6): OJ967_14940 [UYY96775.1]; OJ967_19875 [UYY97667.1]; OJ967_16700 [UYY97082.1]; OJ967_25100 [UYY98595.1]; OJ967_26850 [UYY98914.1]; OJ967_05650 [UYZ00006.1]
GT119 (4): OJ967_23555 [UYY98335.1]; OJ967_25570 [UYY98677.1]; OJ967_07290 [UYZ00290.1]; OJ967_08035 (SpovE) [UYZ00426.1]
GT121 (1): OJ967_18555 [UYY97425.1]
GTnc (1): OJ967_12905 [UYZ01597.1]
GTnc+GTnc (1): OJ967_24850 [UYY98549.1]
CE4 (6): OJ967_24085 [UYY98432.1]; OJ967_00915 (PdaB) [UYY99185.1]; OJ967_20920 [UYY97857.1]; OJ967_15365 [UYY96842.1]; OJ967_08745 [UYZ00560.1]; OJ967_03280 (PdaA) [UYZ01472.1]
CE9 (1): OJ967_01215 (NagA) [UYY99232.1]
CE14 (1): OJ967_16830 (Bshb1) [UYY97108.1]
CBM34+GH13 (1): OJ967_06405 [UYZ00136.1]
CBM50 (10): OJ967_03035 [UYY99545.1]; OJ967_14000 [UYY96609.1]; OJ967_27410 [UYY99018.1]; OJ967_18895 (SafA) [UYY97487.1]; OJ967_17100 [UYY97160.1]; OJ967_19070 (SpoviD) [UYY97519.1]; OJ967_15315 [UYY96832.1]; OJ967_21320 [UYZ01723.1]; OJ967_10070 [UYZ00799.1]; OJ967_12355 [UYZ01215.1]
CBM50+CBM50 (4): OJ967_20415 [UYY97768.1]; OJ967_14620 [UYY96722.1]; OJ967_24845 [UYY98548.1]; OJ967_09650 [UYZ00723.1]
CBM50+CBM50+CBM50 (1): OJ967_26370 [UYY98823.1]
CBM50+CBM50+CBM50+CBM50 (1): OJ967_04925 [UYY99872.1]
CBM50+CBM50+CBM50+GH18 (1): OJ967_23685 [UYY98361.1]
CBM50+CBM50+GH18 (3): OJ967_24980 [UYY98574.1]; OJ967_22310 [UYY98111.1]; OJ967_14395 [UYY96683.1]
CBMnc+GH13 (1): OJ967_13660 (GlgB) [UYZ01442.1]